Organism: Maribellus luteus. Proteins placed by automatic annotation (unreviewed entries).

Member: lipid IVA 3-deoxy-D-manno-octulosonic acid transferase (EC 2.4.99.12). Genes: D1614_10240 (A0A399T4U1)
  lipid IVA (E. coli) + CMP-3-deoxy-beta-D-manno-octulosonate = alpha-Kdo-(2->6)-lipid IVA (E. coli) + CMP + H(+) [RHEA:28066]

Pathway: LPS core biosynthesis (bacterial outer membrane biogenesis) in Maribellus luteus.
